Protein homeostasis > ubiquitin-proteasome system > ubiquitin-fold protein conjugation > ubiquitin conjugation (ubiquitylation) > ubiquitin-ligase E3 activities > RING-domain E3 ligase activities > RING-HC-class E3 ligase
Marchantia polymorpha, MapMan bin assignment (PLAZA 5.0)

Identifier: 19.2.2.1.4.3.2
Parent bin: Protein homeostasis > ubiquitin-proteasome system > ubiquitin-fold protein conjugation > ubiquitin conjugation (ubiquitylation) > ubiquitin-ligase E3 activities > RING-domain E3 ligase activities

Genes assigned to this bin (12):
Mapoly0063s0084, Mapoly0009s0167, Mapoly0002s0144, Mapoly0014s0078, Mapoly0170s0034, Mapoly0139s0018, Mapoly0074s0071, Mapoly0151s0032, Mapoly0046s0020, Mapoly0170s0038, Mapoly0059s0051, Mapoly0035s0133
